Lipopolysaccharide biosynthesis - Brevundimonas vancanneytii
KEGG pathway bvy00540
Organism: Brevundimonas vancanneytii (Prokaryotes > Bacteria > Alphaproteobacteria > Brevundimonas)
The steps and any description are KEGG's general ones. This genome's genes are matched to them by orthology.
Class: Metabolism > Glycan biosynthesis and metabolism

## KDO2-lipid A biosynthesis, Raetz pathway, LpxL-LpxM type (module M00060, partly present)
1. UDP-N-acetyl-alpha-D-glucosamine => UDP-3-O-(3-hydroxytetradecanoyl)-N-acetylglucosamine. (3R)-3-Hydroxytetradecanoyl-[acyl-carrier protein] + UDP-N-acetyl-alpha-D-glucosamine <=> Acyl-carrier protein + UDP-3-O-(3-hydroxytetradecanoyl)-N-acetylglucosamine (R04567, EC 2.3.1.129). Catalysed by UDP-N-acetylglucosamine acyltransferase: lpxA (NCTC9239_01870).
2. UDP-3-O-(3-hydroxytetradecanoyl)-N-acetylglucosamine => UDP-3-O-(3-hydroxytetradecanoyl)-D-glucosamine. UDP-3-O-(3-hydroxytetradecanoyl)-N-acetylglucosamine + H2O <=> UDP-3-O-(3-hydroxytetradecanoyl)-D-glucosamine + Acetate (R04587, EC 3.5.1.108). Catalysed by UDP-3-O-[3-hydroxymyristoyl] N-acetylglucosamine deacetylase: lpxC (NCTC9239_02420).
3. UDP-3-O-(3-hydroxytetradecanoyl)-D-glucosamine => UDP-2,3-bis(3-hydroxytetradecanoyl)glucosamine. UDP-3-O-(3-hydroxytetradecanoyl)-D-glucosamine + (3R)-3-Hydroxytetradecanoyl-[acyl-carrier protein] <=> UDP-2,3-bis(3-hydroxytetradecanoyl)glucosamine + Acyl-carrier protein (R04550, EC 2.3.1.191). Catalysed by UDP-3-O-[3-hydroxymyristoyl] glucosamine N-acyltransferase: lpxD (NCTC9239_01872).
4. UDP-2,3-bis(3-hydroxytetradecanoyl)glucosamine => Lipid X. UDP-2,3-bis(3-hydroxytetradecanoyl)glucosamine + H2O <=> UMP + Lipid X (R04549, EC 3.6.1.54). Catalysed by UDP-2,3-diacylglucosamine hydrolase: NCTC9239_01869.
5. UDP-2,3-bis(3-hydroxytetradecanoyl)glucosamine + Lipid X => Lipid A disaccharide. UDP-2,3-bis(3-hydroxytetradecanoyl)glucosamine + Lipid X <=> UDP + Lipid A disaccharide (R04606, EC 2.4.1.182). Catalysed by lipid-A-disaccharide synthase: lpxB (NCTC9239_01868).
6. Lipid A disaccharide => 2,3,2'3'-Tetrakis(3-hydroxytetradecanoyl)-D-glucosaminyl-1,6-beta-D-glucosamine 1,4'-bisphosphate. ATP + Lipid A disaccharide <=> ADP + 2,3,2'3'-Tetrakis(3-hydroxytetradecanoyl)-D-glucosaminyl-1,6-beta-D-glucosamine 1,4'-bisphosphate (R04657, EC 2.7.1.130). Catalysed by tetraacyldisaccharide 4'-kinase: lpxK (NCTC9239_00790).
7. 2,3,2'3'-Tetrakis(3-hydroxytetradecanoyl)-D-glucosaminyl-1,6-beta-D-glucosamine 1,4'-bisphosphate => 3-Deoxy-D-manno-octulosonyl-lipid IV(A). 2,3,2'3'-Tetrakis(3-hydroxytetradecanoyl)-D-glucosaminyl-1,6-beta-D-glucosamine 1,4'-bisphosphate + CMP-3-deoxy-D-manno-octulosonate <=> 3-Deoxy-D-manno-octulosonyl-lipid IV(A) + CMP (R04658, EC 2.4.99.12). Catalysed by 3-deoxy-D-manno-octulosonic-acid transferase: waaA (NCTC9239_00791).
8. 3-Deoxy-D-manno-octulosonyl-lipid IV(A) => KDO2-lipid IVA. 3-Deoxy-D-manno-octulosonyl-lipid IV(A) + CMP-3-deoxy-D-manno-octulosonate <=> KDO2-lipid IVA + CMP (R05074, EC 2.4.99.13). Catalysed by 3-deoxy-D-manno-octulosonic-acid transferase: waaA.
9. KDO2-lipid IVA => Lauroyl-KDO2-lipid IV(A). Dodecanoyl-[acyl-carrier protein] + KDO2-lipid IVA <=> Lauroyl-KDO2-lipid IV(A) + Acyl-carrier protein (R05146, EC 2.3.1.241). Catalysed by Kdo2-lipid IVA lauroyltransferase/acyltransferase: htrB (NCTC9239_00584).
10. Lauroyl-KDO2-lipid IV(A) => KDO2-lipid A. Reaction R05075. No gene is listed for this step.

## Further reactions
- Octadecanoyl-[acyl-carrier protein] + H. pylori KDO2-lipid IVA <=> Stearoyl-KDO2-lipid IVA + Acyl-carrier protein (R12193, EC 2.3.1.-). Catalysed by Kdo2-lipid IVA lauroyltransferase/acyltransferase: htrB.
- 3-Deoxy-D-manno-octulosonyl-lipid IV(A) + CMP-3-deoxy-D-manno-octulosonate <=> Di[3-deoxy-D-manno-octulosonyl]-lipid IV(A) + CMP (R06285, EC 2.4.99.13). Catalysed by 3-deoxy-D-manno-octulosonic-acid transferase: waaA.
